Organism: Oryza sativa ssp. indica
Source: MapMan bin assignment (PLAZA 5.0)

Genes assigned to this bin (1):
- OsR498G0408664300.01

MapMan bin: Secondary metabolism > terpenoids > carotenoid biosynthesis > xanthophylls > zeaxanthin epoxidase (ZEP)
Identifier: 9.1.6.2.3
Parent bin: Secondary metabolism > terpenoids > carotenoid biosynthesis > xanthophylls
